Polyketide sugar unit biosynthesis - Subdoligranulum variabile
KEGG pathway svj00523
Organism: Subdoligranulum variabile (Prokaryotes > Bacteria > Clostridia > Subdoligranulum)
The steps and any description are KEGG's general ones. This genome's genes are matched to them by orthology.
Class: Metabolism > Metabolism of terpenoids and polyketides

dTDP-L-Rha biosynthesis, Glc-1P => dTDP-L-Rha (module M00793, complete in this genome)
1) D-Glucose 1-phosphate => dTDP-glucose. dTTP + D-Glucose 1-phosphate <=> Diphosphate + dTDP-glucose (R02328, EC 2.7.7.24). Catalysed by glucose-1-phosphate thymidylyltransferase: rfbA (NQ490_13210).
2) dTDP-glucose => dTDP-4-oxo-6-deoxy-D-glucose. dTDP-glucose <=> dTDP-4-oxo-6-deoxy-D-glucose + H2O (R06513, EC 4.2.1.46). Catalysed by dTDP-glucose 4,6-dehydratase: rfbB (NQ490_13220).
3) dTDP-4-oxo-6-deoxy-D-glucose <=> dTDP-4-dehydro-beta-L-rhamnose (R06514, EC 5.1.3.13). Catalysed by dTDP-4-dehydrorhamnose 3,5-epimerase: rfbC (NQ490_10995).
4) dTDP-4-dehydro-beta-L-rhamnose => dTDP-L-rhamnose. dTDP-L-rhamnose + NADP+ <=> dTDP-4-dehydro-beta-L-rhamnose + NADPH + H+ (R02777, EC 1.1.1.133). Catalysed by dTDP-4-dehydrorhamnose reductase: NQ490_04350, rfbD (NQ490_13215).

Modules complete in this genome
* dTDP-L-Rha biosynthesis, Glc-1P => dTDP-L-Rha (M00793)
